MapMan bin: External stimuli response > pathogen > defense mechanisms > WRKY33-dependent plant immunity > transcription factor (WRKY33)
Species: Oryza sativa Japonica Group
Database: MapMan bin assignment (MapMan store resource 541)
Identifier: 26.9.3.3.1
Parent bin: External stimuli response > pathogen > defense mechanisms > WRKY33-dependent plant immunity

Genes assigned to this bin (3):
- LOC4327518 (WRKY transcription factor WRKY24-like)
- LOC4338474 (probable WRKY transcription factor 26)
- LOC4339092 (WRKY transcription factor WRKY24)
